Glycerophospholipid metabolism in Marinicauda salina

Class: Membrane lipid metabolism. Proteins placed by automatic annotation (unreviewed entries).

Member: glycerol-3-phosphate dehydrogenase [NAD(P)(+)] (EC 1.1.1.94); glycerol-3-phosphate dehydrogenase (NAD(+)) (EC 1.1.1.8). Genes: gpsA (DDZ18_00870, A0A2U2BVZ4)
  sn-glycerol 3-phosphate + NAD(+) = dihydroxyacetone phosphate + NADH + H(+) [RHEA:11092]
  sn-glycerol 3-phosphate + NADP(+) = dihydroxyacetone phosphate + NADPH + H(+) [RHEA:11096]
